Enzyme classification > EC_4 lyases > EC_4.4 carbon-sulfur lyase
Elaeis guineensis, MapMan bin assignment (PLAZA 5.0)

Identifier: 50.4.4
Parent bin: Enzyme classification > EC_4 lyases

Genes assigned to this bin (2):
- p5.00_sc00002_p0396
- p5.00_sc01034_p0001
